# Onion yellows phytoplasma OY-M

Carbohydrate-active enzymes of this genome, by CAZy family (locus or protein name [GenBank protein]).
Taxonomy ID: 262768
Lineage: cellular organisms; Bacteria; Bacillati; Mycoplasmatota; Mollicutes; Acholeplasmatales; Acholeplasmataceae; Candidatus Phytoplasma; 16SrI (Aster yellows group); Onion yellows phytoplasma
Glycoside Hydrolases (GH) in 1 proteins; GlycosylTransferases (GT) in 1 proteins

GH13 (1): PAM723 (fragment) [BAD04808.1]
GT4 (1): PAM008 (RfaG) [BAD04093.1]